# Fatty acid degradation - Mycobacterium lentiflavum
KEGG pathway mlw00071
Organism: Mycobacterium lentiflavum (Prokaryotes > Bacteria > Actinomycetota > Mycobacterium)
Genes are placed on KEGG's reference pathway by orthology. The organism may not use every step.
Class: Metabolism > Lipid metabolism

[beta-Oxidation (module M00087, complete in this genome)]
1) Palmitoyl-CoA => trans-Hexadec-2-enoyl-CoA. Palmitoyl-CoA + FAD <=> trans-Hexadec-2-enoyl-CoA + FADH2 (R01279, EC 1.3.3.6, 1.3.8.7, 1.3.8.8). Catalysed by acyl-CoA oxidase: MJO58_18195; acyl-CoA dehydrogenase: MJO58_00220, MJO58_00795, MJO58_01515, MJO58_01685, MJO58_02280, MJO58_07140, MJO58_07200, MJO58_07840, MJO58_12960, MJO58_15385, MJO58_22725, MJO58_23690, MJO58_26530; long-chain-acyl-CoA dehydrogenase: MJO58_09800, MJO58_17320.
2) trans-Hexadec-2-enoyl-CoA <=> (S)-3-Hydroxyhexadecanoyl-CoA. (S)-3-Hydroxyhexadecanoyl-CoA <=> trans-Hexadec-2-enoyl-CoA + H2O (R04738, EC 4.2.1.17). Catalysed by enoyl-CoA hydratase: MJO58_11400, MJO58_19255, MJO58_21590; 3-hydroxyacyl-CoA dehydrogenase / enoyl-CoA hydratase / 3-hydroxybutyryl-CoA epimerase: MJO58_23340.
3) (S)-3-Hydroxyhexadecanoyl-CoA <=> 3-Oxopalmitoyl-CoA. (S)-3-Hydroxyhexadecanoyl-CoA + NAD+ <=> 3-Oxopalmitoyl-CoA + NADH + H+ (R04737, EC 1.1.1.35). Catalysed by 3-hydroxyacyl-CoA dehydrogenase / enoyl-CoA hydratase / 3-hydroxybutyryl-CoA epimerase: MJO58_23340.
4) 3-Oxopalmitoyl-CoA <=> Tetradecanoyl-CoA + Acetyl-CoA. Tetradecanoyl-CoA + Acetyl-CoA <=> CoA + 3-Oxopalmitoyl-CoA (R03991, EC 2.3.1.16). Catalysed by acetyl-CoA acyltransferase: MJO58_06420, MJO58_09445, MJO58_21185, MJO58_23680, MJO58_24955, MJO58_25015.
5) Tetradecanoyl-CoA => trans-Tetradec-2-enoyl-CoA. Tetradecanoyl-CoA + FAD <=> trans-Tetradec-2-enoyl-CoA + FADH2 (R03990, EC 1.3.3.6, 1.3.8.7, 1.3.8.8). Catalysed by acyl-CoA oxidase: MJO58_18195; acyl-CoA dehydrogenase: MJO58_00220, MJO58_00795, MJO58_01515, MJO58_01685, MJO58_02280, MJO58_07140, MJO58_07200, MJO58_07840, MJO58_12960, MJO58_15385, MJO58_22725, MJO58_23690, MJO58_26530; long-chain-acyl-CoA dehydrogenase: MJO58_09800, MJO58_17320.
6) trans-Tetradec-2-enoyl-CoA <=> (S)-3-Hydroxytetradecanoyl-CoA. (S)-3-Hydroxytetradecanoyl-CoA <=> trans-Tetradec-2-enoyl-CoA + H2O (R04740, EC 4.2.1.17). Catalysed by enoyl-CoA hydratase: MJO58_11400, MJO58_19255, MJO58_21590; 3-hydroxyacyl-CoA dehydrogenase / enoyl-CoA hydratase / 3-hydroxybutyryl-CoA epimerase: MJO58_23340.
7) (S)-3-Hydroxytetradecanoyl-CoA <=> 3-Oxotetradecanoyl-CoA. (S)-3-Hydroxytetradecanoyl-CoA + NAD+ <=> 3-Oxotetradecanoyl-CoA + NADH (R04739, EC 1.1.1.35). Catalysed by 3-hydroxyacyl-CoA dehydrogenase / enoyl-CoA hydratase / 3-hydroxybutyryl-CoA epimerase: MJO58_23340.
8) 3-Oxotetradecanoyl-CoA <=> Lauroyl-CoA + Acetyl-CoA. Lauroyl-CoA + Acetyl-CoA <=> CoA + 3-Oxotetradecanoyl-CoA (R03858, EC 2.3.1.16). Catalysed by acetyl-CoA acyltransferase: MJO58_06420, MJO58_09445, MJO58_21185, MJO58_23680, MJO58_24955, MJO58_25015.
9) Lauroyl-CoA => 2-trans-Dodecenoyl-CoA. Lauroyl-CoA + FAD <=> 2-trans-Dodecenoyl-CoA + FADH2 (R03857, EC 1.3.3.6, 1.3.8.7, 1.3.8.8). Catalysed by acyl-CoA oxidase: MJO58_18195; acyl-CoA dehydrogenase: MJO58_00220, MJO58_00795, MJO58_01515, MJO58_01685, MJO58_02280, MJO58_07140, MJO58_07200, MJO58_07840, MJO58_12960, MJO58_15385, MJO58_22725, MJO58_23690, MJO58_26530; long-chain-acyl-CoA dehydrogenase: MJO58_09800, MJO58_17320.
10) 2-trans-Dodecenoyl-CoA <=> (S)-3-Hydroxydodecanoyl-CoA. (S)-3-Hydroxydodecanoyl-CoA <=> 2-trans-Dodecenoyl-CoA + H2O (R04170, EC 4.2.1.17). Catalysed by enoyl-CoA hydratase: MJO58_11400, MJO58_19255, MJO58_21590; 3-hydroxyacyl-CoA dehydrogenase / enoyl-CoA hydratase / 3-hydroxybutyryl-CoA epimerase: MJO58_23340.
11) (S)-3-Hydroxydodecanoyl-CoA <=> 3-Oxododecanoyl-CoA. (S)-3-Hydroxydodecanoyl-CoA + NAD+ <=> 3-Oxododecanoyl-CoA + NADH + H+ (R04741, EC 1.1.1.35). Catalysed by 3-hydroxyacyl-CoA dehydrogenase / enoyl-CoA hydratase / 3-hydroxybutyryl-CoA epimerase: MJO58_23340.
12) 3-Oxododecanoyl-CoA <=> Decanoyl-CoA + Acetyl-CoA. Decanoyl-CoA + Acetyl-CoA <=> CoA + 3-Oxododecanoyl-CoA (R04742, EC 2.3.1.16). Catalysed by acetyl-CoA acyltransferase: MJO58_06420, MJO58_09445, MJO58_21185, MJO58_23680, MJO58_24955, MJO58_25015.
13) Decanoyl-CoA => trans-Dec-2-enoyl-CoA. Decanoyl-CoA + FAD <=> trans-Dec-2-enoyl-CoA + FADH2 (R04754, EC 1.3.3.6, 1.3.8.7, 1.3.8.8). Catalysed by acyl-CoA oxidase: MJO58_18195; acyl-CoA dehydrogenase: MJO58_00220, MJO58_00795, MJO58_01515, MJO58_01685, MJO58_02280, MJO58_07140, MJO58_07200, MJO58_07840, MJO58_12960, MJO58_15385, MJO58_22725, MJO58_23690, MJO58_26530; long-chain-acyl-CoA dehydrogenase: MJO58_09800, MJO58_17320.
14) trans-Dec-2-enoyl-CoA <=> (S)-Hydroxydecanoyl-CoA. (S)-Hydroxydecanoyl-CoA <=> trans-Dec-2-enoyl-CoA + H2O (R04744, EC 4.2.1.17). Catalysed by enoyl-CoA hydratase: MJO58_11400, MJO58_19255, MJO58_21590; 3-hydroxyacyl-CoA dehydrogenase / enoyl-CoA hydratase / 3-hydroxybutyryl-CoA epimerase: MJO58_23340.
15) (S)-Hydroxydecanoyl-CoA <=> 3-Oxodecanoyl-CoA. Reaction R04743. No gene is listed for this step.
16) 3-Oxodecanoyl-CoA <=> Octanoyl-CoA + Acetyl-CoA. Octanoyl-CoA + Acetyl-CoA <=> CoA + 3-Oxodecanoyl-CoA (R03778, EC 2.3.1.16). Catalysed by acetyl-CoA acyltransferase: MJO58_06420, MJO58_09445, MJO58_21185, MJO58_23680, MJO58_24955, MJO58_25015.
17) Octanoyl-CoA => trans-Oct-2-enoyl-CoA. Octanoyl-CoA + FAD <=> trans-Oct-2-enoyl-CoA + FADH2 (R03777, EC 1.3.3.6, 1.3.8.7, 1.3.8.8). Catalysed by acyl-CoA oxidase: MJO58_18195; acyl-CoA dehydrogenase: MJO58_00220, MJO58_00795, MJO58_01515, MJO58_01685, MJO58_02280, MJO58_07140, MJO58_07200, MJO58_07840, MJO58_12960, MJO58_15385, MJO58_22725, MJO58_23690, MJO58_26530; long-chain-acyl-CoA dehydrogenase: MJO58_09800, MJO58_17320.
18) trans-Oct-2-enoyl-CoA <=> (S)-3-Hydroxyoctanoyl-CoA. (S)-3-Hydroxyoctanoyl-CoA <=> trans-Oct-2-enoyl-CoA + H2O (R04746, EC 4.2.1.17). Catalysed by enoyl-CoA hydratase: MJO58_11400, MJO58_19255, MJO58_21590; 3-hydroxyacyl-CoA dehydrogenase / enoyl-CoA hydratase / 3-hydroxybutyryl-CoA epimerase: MJO58_23340.
19) (S)-3-Hydroxyoctanoyl-CoA <=> 3-Oxooctanoyl-CoA. (S)-3-Hydroxyoctanoyl-CoA + NAD+ <=> 3-Oxooctanoyl-CoA + NADH + H+ (R04745, EC 1.1.1.35). Catalysed by 3-hydroxyacyl-CoA dehydrogenase / enoyl-CoA hydratase / 3-hydroxybutyryl-CoA epimerase: MJO58_23340.
20) 3-Oxooctanoyl-CoA <=> Hexanoyl-CoA + Acetyl-CoA. Hexanoyl-CoA + Acetyl-CoA <=> CoA + 3-Oxooctanoyl-CoA (R04747, EC 2.3.1.16). Catalysed by acetyl-CoA acyltransferase: MJO58_06420, MJO58_09445, MJO58_21185, MJO58_23680, MJO58_24955, MJO58_25015.
21) Hexanoyl-CoA => trans-Hex-2-enoyl-CoA. Hexanoyl-CoA + FAD <=> trans-Hex-2-enoyl-CoA + FADH2 (R04751, EC 1.3.3.6, 1.3.8.7, 1.3.8.8). Catalysed by acyl-CoA oxidase: MJO58_18195; acyl-CoA dehydrogenase: MJO58_00220, MJO58_00795, MJO58_01515, MJO58_01685, MJO58_02280, MJO58_07140, MJO58_07200, MJO58_07840, MJO58_12960, MJO58_15385, MJO58_22725, MJO58_23690, MJO58_26530; long-chain-acyl-CoA dehydrogenase: MJO58_09800, MJO58_17320.
22) trans-Hex-2-enoyl-CoA <=> (S)-Hydroxyhexanoyl-CoA. (S)-Hydroxyhexanoyl-CoA <=> trans-Hex-2-enoyl-CoA + H2O (R04749, EC 4.2.1.17). Catalysed by enoyl-CoA hydratase: MJO58_11400, MJO58_19255, MJO58_21590; 3-hydroxyacyl-CoA dehydrogenase / enoyl-CoA hydratase / 3-hydroxybutyryl-CoA epimerase: MJO58_23340.
23) (S)-Hydroxyhexanoyl-CoA <=> 3-Oxohexanoyl-CoA. (S)-Hydroxyhexanoyl-CoA + NAD+ <=> 3-Oxohexanoyl-CoA + NADH + H+ (R04748, EC 1.1.1.35). Catalysed by 3-hydroxyacyl-CoA dehydrogenase / enoyl-CoA hydratase / 3-hydroxybutyryl-CoA epimerase: MJO58_23340.
24) 3-Oxohexanoyl-CoA <=> Butanoyl-CoA + Acetyl-CoA. Acetyl-CoA + Butanoyl-CoA <=> CoA + 3-Oxohexanoyl-CoA (R01177, EC 2.3.1.16, 2.3.1.9). Catalysed by acetyl-CoA C-acetyltransferase: MJO58_02355, MJO58_07855, MJO58_13130, MJO58_13890, MJO58_17595, MJO58_19895, MJO58_20050, MJO58_21575, MJO58_22800, MJO58_23065, MJO58_23345, MJO58_23905, MJO58_24840, MJO58_24955, MJO58_25015; acetyl-CoA acyltransferase: MJO58_06420, MJO58_09445, MJO58_21185, MJO58_23680, MJO58_24955, MJO58_25015.
25) Butanoyl-CoA => Crotonoyl-CoA. Butanoyl-CoA + FAD <=> FADH2 + Crotonoyl-CoA (R01175, EC 1.3.3.6, 1.3.8.7). Catalysed by acyl-CoA oxidase: MJO58_18195; acyl-CoA dehydrogenase: MJO58_00220, MJO58_00795, MJO58_01515, MJO58_01685, MJO58_02280, MJO58_07140, MJO58_07200, MJO58_07840, MJO58_12960, MJO58_15385, MJO58_22725, MJO58_23690, MJO58_26530.
26) Crotonoyl-CoA <=> (S)-3-Hydroxybutanoyl-CoA. (S)-3-Hydroxybutanoyl-CoA <=> Crotonoyl-CoA + H2O (R03026, EC 4.2.1.17). Catalysed by enoyl-CoA hydratase: MJO58_11400, MJO58_19255, MJO58_21590; 3-hydroxyacyl-CoA dehydrogenase / enoyl-CoA hydratase / 3-hydroxybutyryl-CoA epimerase: MJO58_23340.
27) (S)-3-Hydroxybutanoyl-CoA <=> Acetoacetyl-CoA. (S)-3-Hydroxybutanoyl-CoA + NAD+ <=> Acetoacetyl-CoA + NADH + H+ (R01975, EC 1.1.1.35). Catalysed by 3-hydroxyacyl-CoA dehydrogenase / enoyl-CoA hydratase / 3-hydroxybutyryl-CoA epimerase: MJO58_23340.
28) Acetoacetyl-CoA <=> Acetyl-CoA. 2 Acetyl-CoA <=> CoA + Acetoacetyl-CoA (R00238, EC 2.3.1.16, 2.3.1.9). Catalysed by acetyl-CoA C-acetyltransferase: MJO58_02355, MJO58_07855, MJO58_13130, MJO58_13890, MJO58_17595, MJO58_19895, MJO58_20050, MJO58_21575, MJO58_22800, MJO58_23065, MJO58_23345, MJO58_23905, MJO58_24840, MJO58_24955, MJO58_25015; acetyl-CoA acyltransferase: MJO58_06420, MJO58_09445, MJO58_21185, MJO58_23680, MJO58_24955, MJO58_25015.

[Further reactions]
Hexadecanoic acid <=> Palmitoyl-CoA. ATP + Hexadecanoic acid + CoA <=> AMP + Palmitoyl-CoA + Diphosphate (R01280, EC 6.2.1.3). Catalysed by long-chain-fatty-acid---CoA ligase: MJO58_06520, MJO58_16390, MJO58_26260.
(S)-3-Hydroxybutanoyl-CoA <=> (R)-3-Hydroxybutanoyl-CoA (R03276, EC 5.1.2.3). Catalysed by 3-hydroxyacyl-CoA dehydrogenase / enoyl-CoA hydratase / 3-hydroxybutyryl-CoA epimerase: MJO58_23340.
Acyl-carrier protein + Long-chain fatty acid <=> Long-chain acyl-[acyl-carrier protein]. ATP + Long-chain fatty acid + Acyl-carrier protein <=> AMP + Diphosphate + Long-chain acyl-[acyl-carrier protein] (R01406, EC 6.2.1.20). Catalysed by long-chain-fatty-acid--[acyl-carrier-protein] ligase: mbtM (MJO58_19960).
Glutaryl-CoA => Crotonoyl-CoA. Glutaryl-CoA + FAD <=> FADH2 + Crotonoyl-CoA + CO2 (R02487, EC 1.3.8.6). Catalysed by glutaryl-CoA dehydrogenase: MJO58_03200, MJO58_07720, MJO58_22265.
Primary alcohol <=> Aldehyde. Primary alcohol + NAD+ <=> Aldehyde + NADH + H+ (R00623, EC 1.1.1.1). Catalysed by S-(hydroxymethyl)glutathione dehydrogenase / alcohol dehydrogenase: MJO58_17600, MJO58_24505; alcohol dehydrogenase, propanol-preferring: MJO58_13855.
Aldehyde <=> Fatty acid. Aldehyde + NAD+ + H2O <=> Fatty acid + NADH + H+ (R00631, EC 1.2.1.3). Catalysed by aldehyde dehydrogenase (NAD+): MJO58_00520, MJO58_01385, MJO58_01665, MJO58_02235, MJO58_19480, MJO58_20870, MJO58_21190, MJO58_24470.
Fatty acid => omega-Hydroxy fatty acid. Fatty acid + Oxygen + 2 Reduced rubredoxin + 2 H+ <=> omega-Hydroxy fatty acid + 2 Oxidized rubredoxin + H2O (R01347, EC 1.14.15.3). Catalysed by alkane 1-monooxygenase: MJO58_06265.
Oxidized rubredoxin => Reduced rubredoxin. 2 Reduced rubredoxin + NAD+ + H+ <=> 2 Oxidized rubredoxin + NADH (R02000, EC 1.18.1.3). Catalysed by 3-phenylpropionate/trans-cinnamate dioxygenase ferredoxin reductase component: MJO58_17175.
Reduced rubredoxin + Alkane => Primary alcohol + Oxidized rubredoxin. Alkane + 2 Reduced rubredoxin + Oxygen + 2 H+ <=> 2 Oxidized rubredoxin + Primary alcohol + H2O (R02281, EC 1.14.15.3). Catalysed by alkane 1-monooxygenase: MJO58_06265.

[Modules complete in this genome]
beta-Oxidation, acyl-CoA synthesis (M00086)
beta-Oxidation (M00087)
